UDP-alpha-D-glucuronate biosynthesis in Actinotalea ferrariae CF5-4

Class: Nucleotide-sugar biosynthesis. Proteins placed by automatic annotation (unreviewed entries).

Sub-pathway: UDP-alpha-D-glucuronate from UDP-alpha-D-glucose
Step 1 of 1: UDP-glucose 6-dehydrogenase (EC 1.1.1.22). Genes: N866_06705 (A0A021VNF4)
  UDP-alpha-D-glucose + 2 NAD(+) + H2O = UDP-alpha-D-glucuronate + 2 NADH + 3 H(+) [RHEA:23596]
